Fatty acid biosynthesis in Thermotoga neapolitana DSM 4359

Class: Lipid metabolism. Proteins placed by automatic annotation (unreviewed entries).

Member: 3-oxoacyl-[acyl-carrier-protein] reductase (EC 1.1.1.100). Genes: CTN_0912 (B9K805)
  a (3R)-hydroxyacyl-[ACP] + NADP(+) = a 3-oxoacyl-[ACP] + NADPH + H(+) [RHEA:17397]
Member: beta-ketoacyl-[acyl-carrier-protein] synthase I (EC 2.3.1.41); beta-ketoacyl-[acyl-carrier-protein] synthase II (EC 2.3.1.179). Genes: CTN_1776 (B9KAG9)
  a fatty acyl-[ACP] + malonyl-[ACP] + H(+) = a 3-oxoacyl-[ACP] + holo-[ACP] + CO2 [RHEA:22836]
  (9Z)-hexadecenoyl-[ACP] + malonyl-[ACP] + H(+) = 3-oxo-(11Z)-octadecenoyl-[ACP] + holo-[ACP] + CO2 [RHEA:55040]
Other members. Genes: acpP (CTN_0512, B9K6V5), acpP (CTN_1924, B9KAW7)
